# DNA damage response > homologous recombination repair (HR) > single-strand annealing (SSA) pathway > protein factor (XRCC2)

Organism: Lolium perenne
Source: MapMan bin assignment (PLAZA 5.0)

Genes assigned to this bin (1):
- V3.Lp_chr3_0G20542

Identifier: 14.3.8.3
Parent bin: DNA damage response > homologous recombination repair (HR) > single-strand annealing (SSA) pathway
